Burkholderiaceae bacterium isolate RE-M21

Carbohydrate-active enzymes of this genome, by CAZy family (locus or protein name [GenBank protein]).
Taxonomy ID: 2030806
Lineage: cellular organisms; Bacteria; Pseudomonadati; Pseudomonadota; Betaproteobacteria; Burkholderiales; Burkholderiaceae; unclassified Burkholderiaceae
Glycoside Hydrolases (GH) in 7 proteins; GlycosylTransferases (GT) in 30 proteins; Carbohydrate Esterases (CE) in 1 proteins; Carbohydrate-Binding Modules (CBM) in 1 proteins

GH3 (1): MCEREM21_00481 [CAN1499729.1]
GH23 (3): MCEREM21_01163 [CAN1522395.1]; MCEREM21_00256 [CAN1492184.1]; MCEREM21_01752 [CAN1539710.1]
GH33 (1): neuraminidase [CAN1526134.1]
GH102 (1): MCEREM21_00155 [CAN1488702.1]
GH103 (1): MCEREM21_00434 [CAN1498144.1]
GT2 (7): MCEREM21_00677 [CAN1506246.1]; MCEREM21_00319 (fragment) [CAN1494301.1]; MCEREM21_00503 [CAN1500423.1]; MCEREM21_00297 [CAN1493542.1]; MCEREM21_00108 (fragment) [CAN1487133.1]; MCEREM21_01417 [CAN1530501.1]; MCEREM21_01416 [CAN1530471.1]
GT4 (7): MCEREM21_00322 [CAN1494381.1]; MCEREM21_00318 [CAN1494265.1]; MCEREM21_00316 (fragment) [CAN1494194.1]; MCEREM21_00804 [CAN1510445.1]; MCEREM21_01137 [CAN1521490.1]; MCEREM21_00327 [CAN1494564.1]; MCEREM21_00323 [CAN1494416.1]
GT9 (4): MCEREM21_00585 [CAN1503112.1]; MCEREM21_01418 [CAN1530531.1]; MCEREM21_00305 [CAN1493805.1]; MCEREM21_01521 [CAN1533452.1]
GT19 (1): MCEREM21_00566 [CAN1502454.1]
GT28 (1): MCEREM21_00173 [CAN1489355.1]
GT30 (1): MCEREM21_01491 [CAN1532625.1]
GT41 (1): MCEREM21_00139 [CAN1488147.1]
GT51 (2): MCEREM21_00092 [CAN1486563.1]; MCEREM21_00225 [CAN1491130.1]
GT83 (1): MCEREM21_00505 [CAN1500492.1]
GT104 (1): MCEREM21_00484 [CAN1499833.1]
GT119 (2): MCEREM21_00172 [CAN1489321.1]; MCEREM21_01779 [CAN1540414.1]
GTnc (2): MCEREM21_00295 [CAN1493472.1]; MCEREM21_00299 [CAN1493590.1]
CE11 (1): MCEREM21_00180 [CAN1489596.1]
CBM50 (1): MCEREM21_00718 [CAN1507563.1]